# Multi-process regulation > phosphatidylinositol and inositol phosphate system > biosynthesis > phosphatidylinositol kinase activities > phosphatidylinositol 4-kinase activities > phosphatidylinositol 4-kinase (PI4K-alpha)

Organism: Populus trichocarpa
Source: MapMan bin assignment (PLAZA 5.0)

Genes assigned to this bin (2):
- LOC7464043 (phosphatidylinositol 4-kinase alpha 1)
- LOC7469982 (phosphatidylinositol 4-kinase alpha 1)

Identifier: 27.5.1.4.2.1
Parent bin: Multi-process regulation > phosphatidylinositol and inositol phosphate system > biosynthesis > phosphatidylinositol kinase activities > phosphatidylinositol 4-kinase activities
